Fatty acid metabolism in Callipepla squamata

Class: Lipid metabolism. Proteins placed by automatic annotation (unreviewed entries).

Member: palmitoyl-CoA hydrolase (EC 3.1.2.2). Genes: ASZ78_016025 (A0A226NAE8)
  hexadecanoyl-CoA + H2O = hexadecanoate + CoA + H(+) [RHEA:16645]
  tetradecanoyl-CoA + H2O = tetradecanoate + CoA + H(+) [RHEA:40119]
  dodecanoyl-CoA + H2O = dodecanoate + CoA + H(+) [RHEA:30135]
  butanoyl-CoA + H2O = butanoate + CoA + H(+) [RHEA:40111]
Member. Genes: ASZ78_014467 (A0A226N4F6)
  butanoyl-CoA + H2O = butanoate + CoA + H(+) [RHEA:40111]
Other members. Genes: ASZ78_017085 (A0A226MGP6)
